GMP biosynthesis in Paraglaciecola mesophila

Class: Purine metabolism. Proteins placed by automatic annotation (unreviewed entries).

Sub-pathway: GMP from XMP (L-Gln route)
Step 1 of 1: GMP synthase (glutamine-hydrolyzing) (EC 6.3.5.2). Genes: guaA (FX988_03793, A0A857JQ48)
  XMP + L-glutamine + ATP + H2O = GMP + L-glutamate + AMP + diphosphate + 2 H(+) [RHEA:11680]
